Organism: Oryza sativa Japonica Group
Source: MapMan bin assignment (MapMan store resource 541)

Component (2):
LOC4352230 LOC9272545

Component (1):
LOC4345405

MapMan bin: Coenzyme metabolism > iron-sulfur cluster assembly machinery > mitochondrial ISC system > transfer phase > IscA1-IscA2 scaffold heterodimer
Identifier: 7.11.2.2.1
Parent bin: Coenzyme metabolism > iron-sulfur cluster assembly machinery > mitochondrial ISC system > transfer phase
Child terms with annotated genes: Coenzyme metabolism > iron-sulfur cluster assembly machinery > mitochondrial ISC system > transfer phase > IscA1-IscA2 scaffold heterodimer > component IscA1 (2); Coenzyme metabolism > iron-sulfur cluster assembly machinery > mitochondrial ISC system > transfer phase > IscA1-IscA2 scaffold heterodimer > component IscA2 (1)
